L-phenylalanine biosynthesis in Tsukamurella pulmonis

Class: Amino-acid biosynthesis. Proteins placed by automatic annotation (unreviewed entries).

Sub-pathway: phenylpyruvate from prephenate
Step 1 of 1: prephenate dehydratase (EC 4.2.1.51). Genes: pheA (SAMN04489765_4556, A0A1H1HT04)
  prephenate + H(+) = 3-phenylpyruvate + CO2 + H2O [RHEA:21648]
